Organism: Avicennia marina
Source: MapMan bin assignment (PLAZA 5.0)

Genes assigned to this bin (2):
- MSTRG.21137
- MSTRG.18651

MapMan bin: Protein translocation > endoplasmic reticulum > co-translational insertion system > Sec61 subcomplex > subunit beta
Identifier: 23.3.1.3.2
Parent bin: Protein translocation > endoplasmic reticulum > co-translational insertion system > Sec61 subcomplex
